Pathway: Valine, leucine and isoleucine degradation - Pseudomonas rhizophila
KEGG pathway prhz00280
Organism: Pseudomonas rhizophila (Prokaryotes > Bacteria > other Gammaproteobacteria > Pseudomonas)
Genes are placed on KEGG's reference pathway by orthology. The organism may not use every step.
Class: Metabolism > Amino acid metabolism

Leucine degradation, leucine => acetoacetate + acetyl-CoA (module M00036, complete in this genome):
1. L-Leucine <=> 4-Methyl-2-oxopentanoate. L-Leucine + 2-Oxoglutarate <=> 4-Methyl-2-oxopentanoate + L-Glutamate (R01090, EC 2.6.1.42). Catalysed by branched-chain amino acid aminotransferase: CRX69_20205.
2. 4-Methyl-2-oxopentanoate + Enzyme N6-(lipoyl)lysine => [Dihydrolipoyllysine-residue (2-methylpropanoyl)transferase] S-(3-methylbutanoyl)dihydrolipoyllysine. 4-Methyl-2-oxopentanoate + Thiamin diphosphate <=> 3-Methyl-1-hydroxybutyl-ThPP + CO2 (R07601, EC 1.2.4.4). Catalysed by 2-oxoisovalerate dehydrogenase E1 component subunit alpha: CRX69_20185; 2-oxoisovalerate dehydrogenase E1 component subunit beta: CRX69_20190. Then: 3-Methyl-1-hydroxybutyl-ThPP + Enzyme N6-(lipoyl)lysine <=> [Dihydrolipoyllysine-residue (2-methylpropanoyl)transferase] S-(3-methylbutanoyl)dihydrolipoyllysine + Thiamin diphosphate (R07602, EC 1.2.4.4). Catalysed by 2-oxoisovalerate dehydrogenase E1 component subunit alpha: CRX69_20185; 2-oxoisovalerate dehydrogenase E1 component subunit beta: CRX69_20190.
3. [Dihydrolipoyllysine-residue (2-methylpropanoyl)transferase] S-(3-methylbutanoyl)dihydrolipoyllysine => 3-Methylbutanoyl-CoA + Enzyme N6-(dihydrolipoyl)lysine. 3-Methylbutanoyl-CoA + Enzyme N6-(dihydrolipoyl)lysine <=> CoA + [Dihydrolipoyllysine-residue (2-methylpropanoyl)transferase] S-(3-methylbutanoyl)dihydrolipoyllysine (R04097, EC 2.3.1.168). Catalysed by 2-oxoisovalerate dehydrogenase E2 component (dihydrolipoyl transacylase): CRX69_20195.
4. Enzyme N6-(dihydrolipoyl)lysine => Enzyme N6-(lipoyl)lysine. Enzyme N6-(dihydrolipoyl)lysine + NAD+ <=> Enzyme N6-(lipoyl)lysine + NADH + H+ (R07618, EC 1.8.1.4). Catalysed by dihydrolipoyl dehydrogenase: lpdA (CRX69_26100), lpdA (CRX69_06915), lpdA (CRX69_20200).
5. From the product of step 3: 3-Methylbutanoyl-CoA => 3-Methylcrotonyl-CoA. 3-Methylbutanoyl-CoA + FAD <=> 3-Methylcrotonyl-CoA + FADH2 (R04095, EC 1.3.8.4, 1.3.8.7). Catalysed by acyl-CoA dehydrogenase: CRX69_15090; isovaleryl-CoA dehydrogenase: CRX69_15065.
6. 3-Methylcrotonyl-CoA => 3-Methylglutaconyl-CoA. ATP + 3-Methylcrotonyl-CoA + HCO3- <=> ADP + Orthophosphate + 3-Methylglutaconyl-CoA (R04138, EC 6.4.1.4). Catalysed by 3-methylcrotonyl-CoA carboxylase alpha subunit: CRX69_15050; 3-methylcrotonyl-CoA carboxylase beta subunit: CRX69_15060.
7. 3-Methylglutaconyl-CoA <=> (S)-3-Hydroxy-3-methylglutaryl-CoA. (S)-3-Hydroxy-3-methylglutaryl-CoA <=> 3-Methylglutaconyl-CoA + H2O (R02085, EC 4.2.1.18). Catalysed by methylglutaconyl-CoA hydratase: CRX69_15055.
8. (S)-3-Hydroxy-3-methylglutaryl-CoA => Acetoacetate. (S)-3-Hydroxy-3-methylglutaryl-CoA <=> Acetyl-CoA + Acetoacetate (R01360, EC 4.1.3.4). Catalysed by hydroxymethylglutaryl-CoA lyase: CRX69_15075, CRX69_21085.

Further reactions:
  Propanoyl-CoA => (S)-Methylmalonyl-CoA. ATP + Propanoyl-CoA + HCO3- <=> ADP + Orthophosphate + (S)-Methylmalonyl-CoA (R01859, EC 6.4.1.3). Catalysed by acetyl-CoA/propionyl-CoA/long-chain acyl-CoA carboxylase, biotin carboxylase, biotin carboxyl carrier protein: CRX69_23415.
  L-Leucine <=> 4-Methyl-2-oxopentanoate. L-Leucine + H2O + NAD+ <=> 4-Methyl-2-oxopentanoate + Ammonia + NADH + H+ (R01088, EC 1.4.1.9). Catalysed by leucine dehydrogenase: CRX69_08710.
  3-Methyl-2-oxobutanoic acid + Thiamin diphosphate => 2-Methyl-1-hydroxypropyl-ThPP. 3-Methyl-2-oxobutanoic acid + Thiamin diphosphate <=> 2-Methyl-1-hydroxypropyl-ThPP + CO2 (R07599, EC 1.2.4.4). Catalysed by 2-oxoisovalerate dehydrogenase E1 component subunit alpha: CRX69_20185; 2-oxoisovalerate dehydrogenase E1 component subunit beta: CRX69_20190.
  2-Methyl-1-hydroxypropyl-ThPP + Enzyme N6-(lipoyl)lysine <=> [Dihydrolipoyllysine-residue (2-methylpropanoyl)transferase] S-(2-methylpropanoyl)dihydrolipoyllysine + Thiamin diphosphate (R07600, EC 1.2.4.4). Catalysed by 2-oxoisovalerate dehydrogenase E1 component subunit alpha: CRX69_20185; 2-oxoisovalerate dehydrogenase E1 component subunit beta: CRX69_20190.
  (S)-3-Methyl-2-oxopentanoic acid + Thiamin diphosphate => 2-Methyl-1-hydroxybutyl-ThPP. (S)-3-Methyl-2-oxopentanoic acid + Thiamin diphosphate <=> 2-Methyl-1-hydroxybutyl-ThPP + CO2 (R07603, EC 1.2.4.4). Catalysed by 2-oxoisovalerate dehydrogenase E1 component subunit alpha: CRX69_20185; 2-oxoisovalerate dehydrogenase E1 component subunit beta: CRX69_20190.
  Enzyme N6-(lipoyl)lysine + 2-Methyl-1-hydroxybutyl-ThPP => [Dihydrolipoyllysine-residue (2-methylpropanoyl)transferase] S-(2-methylbutanoyl)dihydrolipoyllysine + Thiamin diphosphate. 2-Methyl-1-hydroxybutyl-ThPP + Enzyme N6-(lipoyl)lysine <=> [Dihydrolipoyllysine-residue (2-methylpropanoyl)transferase] S-(2-methylbutanoyl)dihydrolipoyllysine + Thiamin diphosphate (R07604, EC 1.2.4.4). Catalysed by 2-oxoisovalerate dehydrogenase E1 component subunit alpha: CRX69_20185; 2-oxoisovalerate dehydrogenase E1 component subunit beta: CRX69_20190.
  [Dihydrolipoyllysine-residue (2-methylpropanoyl)transferase] S-(2-methylbutanoyl)dihydrolipoyllysine => (S)-2-Methylbutanoyl-CoA + Enzyme N6-(dihydrolipoyl)lysine. (S)-2-Methylbutanoyl-CoA + Enzyme N6-(dihydrolipoyl)lysine <=> CoA + [Dihydrolipoyllysine-residue (2-methylpropanoyl)transferase] S-(2-methylbutanoyl)dihydrolipoyllysine (R03174, EC 2.3.1.168). Catalysed by 2-oxoisovalerate dehydrogenase E2 component (dihydrolipoyl transacylase): CRX69_20195.
  (S)-2-Methylbutanoyl-CoA => 2-Methylbut-2-enoyl-CoA. (S)-2-Methylbutanoyl-CoA + Acceptor <=> 2-Methylbut-2-enoyl-CoA + Reduced acceptor (R03172, EC 1.3.8.1, 1.3.8.7). Catalysed by butyryl-CoA dehydrogenase: CRX69_17695; acyl-CoA dehydrogenase: CRX69_15090.
  2-Methylbut-2-enoyl-CoA => (2S,3S)-3-Hydroxy-2-methylbutanoyl-CoA. (2S,3S)-3-Hydroxy-2-methylbutanoyl-CoA <=> 2-Methylbut-2-enoyl-CoA + H2O (R04204, EC 4.2.1.17). Catalysed by enoyl-CoA hydratase: CRX69_17690; 3-hydroxyacyl-CoA dehydrogenase / enoyl-CoA hydratase / 3-hydroxybutyryl-CoA epimerase: CRX69_11185; 3-hydroxyacyl-CoA dehydrogenase / enoyl-CoA hydratase / 3-hydroxybutyryl-CoA epimerase / enoyl-CoA isomerase: fadB (CRX69_22180).
  (2S,3S)-3-Hydroxy-2-methylbutanoyl-CoA <=> 2-Methylacetoacetyl-CoA. (2S,3S)-3-Hydroxy-2-methylbutanoyl-CoA + NAD+ <=> 2-Methylacetoacetyl-CoA + NADH + H+ (R04203, EC 1.1.1.35). Catalysed by 3-hydroxyacyl-CoA dehydrogenase / enoyl-CoA hydratase / 3-hydroxybutyryl-CoA epimerase: CRX69_11185; 3-hydroxyacyl-CoA dehydrogenase / enoyl-CoA hydratase / 3-hydroxybutyryl-CoA epimerase / enoyl-CoA isomerase: fadB.
  2-Methylacetoacetyl-CoA => Propanoyl-CoA + Acetyl-CoA. Propanoyl-CoA + Acetyl-CoA <=> CoA + 2-Methylacetoacetyl-CoA (R00927, EC 2.3.1.16). Catalysed by acetyl-CoA acyltransferase: CRX69_12865, fadA (CRX69_22175).
  Acetyl-CoA <=> Acetoacetyl-CoA. 2 Acetyl-CoA <=> CoA + Acetoacetyl-CoA (R00238, EC 2.3.1.16, 2.3.1.9). Catalysed by acetyl-CoA C-acetyltransferase: CRX69_02735, CRX69_11180, CRX69_17700, CRX69_19010, CRX69_21210; acetyl-CoA acyltransferase: CRX69_12865, fadA.
  [Dihydrolipoyllysine-residue (2-methylpropanoyl)transferase] S-(2-methylpropanoyl)dihydrolipoyllysine => 2-Methylpropanoyl-CoA + Enzyme N6-(dihydrolipoyl)lysine. 2-Methylpropanoyl-CoA + Enzyme N6-(dihydrolipoyl)lysine <=> CoA + [Dihydrolipoyllysine-residue (2-methylpropanoyl)transferase] S-(2-methylpropanoyl)dihydrolipoyllysine (R02662, EC 2.3.1.168). Catalysed by 2-oxoisovalerate dehydrogenase E2 component (dihydrolipoyl transacylase): CRX69_20195.
  2-Methylpropanoyl-CoA => 2-Methylprop-2-enoyl-CoA. 2-Methylpropanoyl-CoA + Acceptor <=> 2-Methylprop-2-enoyl-CoA + Reduced acceptor (R02661, EC 1.3.8.1, 1.3.8.7). Catalysed by butyryl-CoA dehydrogenase: CRX69_17695; acyl-CoA dehydrogenase: CRX69_15090.
  2-Methylprop-2-enoyl-CoA => (S)-3-Hydroxyisobutyryl-CoA. 2-Methylprop-2-enoyl-CoA + H2O <=> (S)-3-Hydroxyisobutyryl-CoA (R04224, EC 4.2.1.17). Catalysed by enoyl-CoA hydratase: CRX69_17690; 3-hydroxyacyl-CoA dehydrogenase / enoyl-CoA hydratase / 3-hydroxybutyryl-CoA epimerase: CRX69_11185; 3-hydroxyacyl-CoA dehydrogenase / enoyl-CoA hydratase / 3-hydroxybutyryl-CoA epimerase / enoyl-CoA isomerase: fadB.
  (S)-3-Hydroxyisobutyrate <=> (S)-Methylmalonate semialdehyde. (S)-3-Hydroxyisobutyrate + NAD+ <=> (S)-Methylmalonate semialdehyde + NADH + H+ (R05066, EC 1.1.1.31). Catalysed by 3-hydroxyisobutyrate dehydrogenase: mmsB (CRX69_23535).
  (S)-Methylmalonate semialdehyde => Methylmalonate. (S)-Methylmalonate semialdehyde + NAD+ + H2O <=> Methylmalonate + NADH + H+ (R03869, EC 1.2.1.3). Catalysed by aldehyde dehydrogenase (NAD+): CRX69_15605.
  3-Methylcrotonyl-CoA <=> 3-Hydroxyisovaleryl-CoA. 3-Hydroxyisovaleryl-CoA <=> 3-Methylcrotonyl-CoA + H2O (R04137, EC 4.2.1.17). Catalysed by enoyl-CoA hydratase: CRX69_17690; 3-hydroxyacyl-CoA dehydrogenase / enoyl-CoA hydratase / 3-hydroxybutyryl-CoA epimerase: CRX69_11185; 3-hydroxyacyl-CoA dehydrogenase / enoyl-CoA hydratase / 3-hydroxybutyryl-CoA epimerase / enoyl-CoA isomerase: fadB.
  Acetoacetate <=> Acetoacetyl-CoA. Succinyl-CoA + Acetoacetate <=> Succinate + Acetoacetyl-CoA (R00410, EC 2.8.3.5). Catalysed by 3-oxoacid CoA-transferase subunit A: CRX69_19020; 3-oxoacid CoA-transferase subunit B: CRX69_19015.
  Acetoacetate => Acetoacetyl-CoA. ATP + Acetoacetate + CoA <=> AMP + Diphosphate + Acetoacetyl-CoA (R01357, EC 6.2.1.16). Catalysed by acetoacetyl-CoA synthetase: CRX69_19380.
  L-Valine <=> 3-Methyl-2-oxobutanoic acid. L-Valine + 2-Oxoglutarate <=> 3-Methyl-2-oxobutanoic acid + L-Glutamate (R01214, EC 2.6.1.42). Catalysed by branched-chain amino acid aminotransferase: CRX69_20205.
  L-Valine <=> 3-Methyl-2-oxobutanoic acid. L-Valine + H2O + NAD+ <=> 3-Methyl-2-oxobutanoic acid + Ammonia + NADH + H+ (R01434, EC 1.4.1.9). Catalysed by leucine dehydrogenase: CRX69_08710.
  2-Methyl-3-oxopropanoate => Propanoyl-CoA. 2-Methyl-3-oxopropanoate + CoA + NAD+ <=> Propanoyl-CoA + CO2 + NADH + H+ (R00922, EC 1.2.1.27). Catalysed by malonate-semialdehyde dehydrogenase (acetylating) / methylmalonate-semialdehyde dehydrogenase: mmsA (CRX69_23540), mmsA (CRX69_02875), mmsA (CRX69_04985).
  L-Isoleucine <=> (S)-3-Methyl-2-oxopentanoic acid. L-Isoleucine + 2-Oxoglutarate <=> (S)-3-Methyl-2-oxopentanoic acid + L-Glutamate (R02199, EC 2.6.1.42). Catalysed by branched-chain amino acid aminotransferase: CRX69_20205.
  L-3-Aminoisobutanoate <=> (S)-Methylmalonate semialdehyde. L-Alanine + (S)-Methylmalonate semialdehyde <=> Pyruvate + L-3-Aminoisobutanoate (R04187, EC 2.6.1.18). Catalysed by beta-alanine--pyruvate transaminase: CRX69_02870.
  L-3-Aminoisobutanoate <=> (S)-Methylmalonate semialdehyde. L-3-Aminoisobutanoate + 2-Oxoglutarate <=> (S)-Methylmalonate semialdehyde + L-Glutamate (R04188, EC 2.6.1.22). Catalysed by 4-aminobutyrate aminotransferase / (S)-3-amino-2-methylpropionate transaminase / 5-aminovalerate transaminase: gabT (CRX69_20620).

Modules complete in this genome:
  Leucine degradation, leucine => acetoacetate + acetyl-CoA (M00036)
